3,4-dihydroxybenzoate biosynthesis in Fusarium poae

Class: Aromatic compound metabolism. Proteins placed by automatic annotation (unreviewed entries).

Sub-pathway: 3,4-dihydroxybenzoate from 3-dehydroquinate
Step 1 of 2: 3-dehydroquinate dehydratase (EC 4.2.1.10). Genes: qutE (FPOA_07826, A0A1B8AM11)
  3-dehydroquinate = 3-dehydroshikimate + H2O [RHEA:21096]
